N-acetylmuramate degradation in Olsenella profusa F0195

Class: Amino-sugar metabolism. Proteins placed by automatic annotation (unreviewed entries).

Member: N-acetylmuramic acid 6-phosphate etherase (EC 4.2.1.126). Genes: murQ (HMPREF1316_0554, U2UUB0)
  N-acetyl-D-muramate 6-phosphate + H2O = N-acetyl-D-glucosamine 6-phosphate + (R)-lactate [RHEA:26410]
